EMBL GEMs Legionella wadsworthii DSM 21896 ATCC 33877, a genome-scale metabolic model of Legionella wadsworthii DSM 21896 ATCC 33877: subsystems with one or two reactions
The model file names no subsystems; reactions are grouped by the subsystem or pathway that their identifiers have in BiGG, VMH, KEGG or MetaCyc, so a group may be only a fragment of its pathway.

Aromatic Compounds Degradation, B Ketoadipate pathway
1. 3-oxoadipate CoA-transferase (3OADPCOAT), EC 2.8.3.6
   Succinyl-CoA + 3-Oxoadipate → 3-Oxoadipyl-CoA + Succinate  (cytosol)
2. Vanillateoxygen oxidoreductase  demethylating (VNTDM), EC 1.14.13.82
   H+ + NADH + O2 + Vanillate → Formaldehyde + H2O + NAD+ + 3,4-Dihydroxybenzoate  (cytosol)

Benzoate degradation
1. 3-oxoadipyl-CoA thiolase (3OXCOAT), EC 2.3.1.174
   CoA + 3-Oxoadipyl-CoA → Acetyl-CoA + Succinyl-CoA  (cytosol)
   Genes: WP_031565951.1

Vitamins and Cofactor Biosynthesis
1. Acyl Carrier Protein Synthase (ACPS), EC 3.6.1.-
   CoA + H2O → 2 H+ + Pantetheine 4'-phosphate + Adenosine 3',5'-bisphosphate  (cytosol)
   Genes: WP_031565891.1
2. Phosphopantothenate-cysteine ligase (PPNCL), EC 6.3.2.5
   D-4'-Phosphopantothenate + CTP + L-Cysteine → N-((R)-4-Phosphopantothenoyl)-L-cysteine + CDP + H+ + Phosphate  (cytosol)
   Genes: WP_031562968.1

Coenzymes and prosthetic groups
1. 4 amino 5 hydroxymethyl 2 methylpyrimidine synthetase (AHMMPS_1)
   5-amino-1-(5-phospho-D-ribosyl)imidazole + H2O → 4-Amino-5-hydroxymethyl-2-methylpyrimidine + Glycolaldehyde + 0.5 O2 + Phosphate  (cytosol)

Redox Metabolism
1. Aldehyde dehydrogenase  formaldehyde  NAD (ALDD1), EC 1.2.1.46
   Formaldehyde + H2O + NAD+ → Formate + 2 H+ + NADH  (cytosol)
   Genes: WP_031563778.1 or WP_031564001.1

Purine metabolism
1. Allantoin transport in via proton symport (ALLTNt2r)
   Allantoin [extracellular space] + H+ [extracellular space] ⇌ Allantoin [cytosol] + H+ [cytosol]

ATP-driven transport
1. L-arginine transport via ABC system (ARGabc), EC 3.6.3.21
   ATP [cytosol] + H2O [cytosol] + L-Arginine [extracellular space] → ADP [cytosol] + L-Arginine [cytosol] + H+ [cytosol] + Phosphate [cytosol]
   Genes: WP_031566100.1 and WP_031566102.1 and WP_031566104.1

Glycine, serine and threonine metabolism
1. Betaine-aldehyde dehydrogenase (BETALDHx), EC 1.2.1.8
   Betaine aldehyde + H2O + NAD+ → Glycine betaine + 2 H+ + NADH  (cytosol)
2. Dihydrolipoamide dehydrogenase (LPD5)
   NAD+ + Dihydrolipoyl carrier protein LarG → H+ + NADH + Lipoyl carrier protein LarG  (cytosol)

Aromatic Compound degradation
1. Benzaldehyde dehydrogenase (BZDH), EC 1.2.1.29
   H2O + NAD+ + Benzaldehyde → 2 H+ + NADH + Benzoate  (cytosol)
   Genes: WP_031564001.1
2. VNDH 2 (VNDH_2), EC 1.2.1.64
   H2O + NAD+ + 4-Hydroxybenzaldehyde → 4-Hydroxybenzoate + 2 H+ + NADH  (cytosol)
   Genes: WP_031564001.1

Other Amino Acid Metabolism
1. Choline dehydrogenase (CHOLD), EC 1.1.1.1
   Choline + NAD+ → Betaine aldehyde + H+ + NADH  (cytosol)
   Genes: WP_031567363.1 or WP_051635474.1
2. G glutamyltransferase (GTMLT), EC 2.3.2.2
   L-Alanine + Reduced glutathione → Cys-Gly + 5 L Glutamyl L alanine  (cytosol)
   Genes: WP_031563051.1

Nucleotides
1. Adenylate kinase (CPK1)
   CMP + CTP ⇌ 2 CDP  (cytosol)
   Genes: WP_031565551.1
2. Adenylate kinase (CYTK2_1)
   CTP + DCMP ⇌ CDP + DCDP  (cytosol)
   Genes: WP_031565551.1

cyanophycin metabolism
1. Cyanophycinase (CYPHYC)
   2 H2O + Cyanophycin (multi-Larginyl-poli [L--aspartic acid]) polimer (n+2) → L-Arginine + L-Aspartate + Cyanophycin (multi-Larginyl-poli [L--aspartic acid]) polimer (n)  (cytosol)
   Genes: WP_031564447.1
2. Cyanophycin sinthetase (CYPHYS)
   L-Arginine + L-Aspartate + 2 ATP + Cyanophycin (multi-Larginyl-poli [L--aspartic acid]) polimer (n) → 2 ADP + 2 H+ + 2 Phosphate + Cyanophycin (multi-Larginyl-poli [L--aspartic acid]) polimer (n+2)  (cytosol)
   Genes: WP_031564445.1

Folate biosynthesis
1. Dihydroneopterin aldolase (DHNPA_1)
   Dihydroneopterin → Glycolaldehyde + 2 Amino 4 hydroxy 6 hydroxymethyl 7 8 dihydropteridine  (cytosol)
2. Dihydropteroate synthase (DHPS)
   4-Aminobenzoate + 2 Amino 4 hydroxy 6 hydroxymethyl 7 8 dihydropteridine → Dihydropteroate + H2O  (cytosol)
   Genes: WP_031567157.1

Riboflavin metabolism
1. GTP cyclohydrolase II (GTPCII)
   GTP + 3 H2O → Formate + 2 H+ + Diphosphate + 2 5 Diamino 6 hydroxy 4 5 phosphoribosylamino pyrimidine  (cytosol)
   Genes: WP_031563817.1
2. Diaminohydroxyphosphoribosylaminopyrimidine deaminase (DHPPDA)
   H+ + H2O + 2 5 Diamino 6 hydroxy 4 5 phosphoribosylamino pyrimidine → 5-Amino-6-(5'-phosphoribosylamino)uracil + Ammonium  (cytosol)
   Genes: WP_031567539.1

Tetrahydrobiopterin
1. 6,7-dihydropteridine reductase (DHPR), EC 1.5.1.34
   H+ + NADH + 6,7-Dihydrobiopterin → NAD+ + Tetrahydrobiopterin  (cytosol)

Polyprenyl Metabolism
1. Decaprenyl synthase (DPPS), EC 2.5.1.91
   Farnesyl diphosphate + 7 Isopentenyl diphosphate → 7 Diphosphate + All trans Decaprenyl diphosphate  (cytosol)
   Genes: WP_031563688.1
2. Undecaprenyl-diphosphate synthase (UDPDPS)
   Isopentenyl diphosphate + All trans Decaprenyl diphosphate → Diphosphate + Undecaprenyl diphosphate  (cytosol)
   Genes: WP_031563688.1

Methane metabolism
1. Formate dehydrogenase (FDH), EC 1.2.1.2
   Formate + NAD+ → CO2 + NADH  (cytosol)
   Genes: WP_031565748.1

Respiratory chain
1. FRDO, EC 1.18.1.2
   NADP+ + Reduced ferredoxin ⇌ H+ + NADPH + Oxidized ferredoxin  (cytosol)
   Genes: WP_031565083.1 and WP_031565085.1

Central Metabolism
1. Glycerol-3-phosphate dehydrogenase (FAD) (G3PD), EC 1.1.99.5
   FAD + Glycerol 3-phosphate → Dihydroxyacetone phosphate + FADH2  (cytosol)
   Genes: WP_031565554.1
2. Inositol 2-dehydrogenase (INS2D), EC 1.1.1.18
   Myo-Inositol + NAD+ → H+ + NADH + 2-Inosose  (cytosol)
   Genes: WP_051635506.1

Membrane Metabolism
1. GGLUCT2
   5 L Glutamyl L alanine → L-Alanine + 5-Oxoproline  (cytosol)

Glycerolipid metabolism
1. D-Glyceraldehyde dehydrogenase (GLYALDDr), EC 1.2.1.3
   D-Glyceraldehyde + H2O + NAD+ → (R)-Glycerate + 2 H+ + NADH  (cytosol)
   Genes: WP_031564001.1 or WP_031564552.1

Calvin cycle/Pentose phosphate pathway
1. Glyoxalase I; Ni-dependent (GLYOX_1), EC 4.4.1.5
   (R)-S-Lactoylglutathione ⇌ Reduced glutathione + Methylglyoxal  (cytosol)
   Genes: WP_031566744.1

Glutathione metabolism
1. Glutathione peridoxase (GTHPi), EC 1.11.1.9
   2 Reduced glutathione + Hydrogen peroxide → Oxidized glutathione + 2 H2O  (cytosol)
   Genes: WP_031563954.1
2. 5-Oxoproline amidohydrolase (ATP-hydrolysing) (ir) (OPAH), EC 3.5.2.9
   ATP + 2 H2O + 5-Oxoproline → ADP + L-Glutamate + H+ + Phosphate  (cytosol)

Terpenoid backbone biosynthesis
1. Hydroxymethylglutaryl-CoA lyase (HMGL), EC 4.1.3.4
   Hydroxymethylglutaryl CoA → Acetoacetate + Acetyl-CoA  (cytosol)
   Genes: WP_031567487.1

Fatty acid elongation
1. B-ketoacyl synthetase (palmitate, n-C16:0) (KAS8), EC 2.3.1.85
   Acetyl-CoA + 20 H+ + 7 Malonyl-CoA + 14 NADPH → 7 CO2 + 8 CoA + 6 H2O + Hexadecanoate (n-C16:0) + 14 NADP+  (cytosol)
   Genes: WP_031563344.1 and WP_031564302.1

Anaplerotic Pathway
1. Lactate dehydrogenase (LACD)
   Menaquinol 8 + 2 Pyruvate + Dihydrolipoyl carrier protein LarG ⇌ 2 D-Lactate + Menaquinone 8 + Lipoyl carrier protein LarG  (cytosol)

Nucleotide Metabolism
1. 5-Methylcytosine aminohydrolase (MCSNAH), EC 3.5.4.1
   H+ + H2O + 5-Methylcytosine ⇌ Ammonium + Thymine  (cytosol)
   Genes: WP_031566062.1

Inositol phosphate metabolism
1. Myo Inositol 1 phosphate synthase (MI1PS), EC 5.5.1.4
   D-Glucose 6-phosphate → 1D-myo-Inositol 1-phosphate  (cytosol)
   Genes: WP_031564024.1

1 2 Propanediol Catabolism
1. Methylmalonate-semialdehyde dehydrogenase (propanol) (MMSAD2), EC 1.2.1.87
   CoA + NAD+ + Propanal ⇌ H+ + NADH + Propanoyl-CoA  (cytosol)
   Genes: WP_031566531.1

Inositol Metabolism
1. Methylmalonate-semialdehyde dehydrogenase (malonic semialdehyde) (MMSAD3), EC 1.2.1.27
   CoA + Malonate semialdehyde + NAD+ → Acetyl-CoA + CO2 + NADH  (cytosol)
   Genes: WP_031566531.1

Energy Metabolism
1. NADH dehydrogenase (NADHDH)
   3 H+ [cytosol] + NADH [cytosol] + Ubiquinone [cytosol] → NAD+ [cytosol] + 2 H+ [extracellular space] + Ubiquinol [cytosol]
   Genes: WP_031563192.1 or WP_031567178.1

Nicotinate and nicotinamide metabolism
1. NAPRTase (NAPRT), EC 2.4.2.11
   H+ + Nicotinate + 5-Phospho-alpha-D-ribose 1-diphosphate → Nicotinate D-ribonucleotide + Diphosphate  (cytosol)
   Genes: WP_031568022.1

Other
1. Ammomnium proton dissociation (NH3c)
   H+ + Ammonia ⇌ Ammonium  (cytosol)
   Genes: none (spontaneous)

Biomass and maintenance functions
1. Nucleoside-triphosphatase (ATP) (NTP1), EC 3.6.4.9
   ATP + H2O → ADP + H+ + Phosphate  (cytosol)
   Genes: WP_031563260.1 or WP_031564507.1 or WP_031567154.1
2. ATP maintenance requirement (ATPM), EC 3.6.1.15, 3.6.1.3, 3.6.1.5
   ATP + H2O → ADP + H+ + Phosphate  (cytosol)
   Genes: none (spontaneous)

Nitrite metabolism
1. NTRARz
   Nitrate + Reduced thioredoxin → H2O + Nitrite + Oxidized thioredoxin  (cytosol)
   Genes: WP_031566835.1

Gluconeogenesis
1. Pyruvate dehydrogenase (lipoamide) (PDHa), EC 1.2.4.1
   H+ + Pyruvate + Lipoamide → CO2 + S-Acetyldihydrolipoamide  (cytosol)
   Genes: WP_031565633.1
2. Pyruvate dehydrogenase (dihydrolipoamide) reversible (PDHbr), EC 2.3.1.12
   CoA + S-Acetyldihydrolipoamide ⇌ Acetyl-CoA + Dihydrolipoamide  (cytosol)
   Genes: WP_031565635.1

Homogentisate Pathway
1. L-Phenylalanine,tetrahydrobiopterin:oxygen oxidoreductase (4-hydroxylating) Phenylalanine, tyrosine and tryptophan biosynthesis EC:1.14.16.1 (PHETHPTOX)
   O2 + L-Phenylalanine + Tetrahydrobiopterin → H2O + L-Tyrosine + 6,7-Dihydrobiopterin  (cytosol)
   Genes: WP_031563739.1

Fatty Acid Metabolism
1. PLIPA1E160, EC 3.1.1.32
   H2O + Phosphatidylethanolamine (dihexadecanoyl, n-C16:0) → 2-Acyl-sn-glycero-3-phosphoethanolamine (n-C16:0) + H+ + Hexadecanoate (n-C16:0)  (cytosol)
2. PLIPA1E180, EC 3.1.1.32
   H2O + Phosphatidylethanolamine (dioctadecanoyl, n-C18:0) → 2-Acyl-sn-glycero-3-phosphoethanolamine (n-C18:0) + H+ + Octadecanoate (n-C18:0)  (cytosol)

Respiration
1. Polyphosphate kinase (PPK2r)
   ATP + Diphosphate → ADP + Inorganic triphosphate  (cytosol)
   Genes: WP_031563930.1

Nucleotides and nucleic acids
1. Phosphoribosylaminoimidazole synthetase (PRAIS_1), EC 6.3.3.1
   ATP + 2-(Formamido)-N1-(5-phospho-D-ribosyl)acetamidine → ADP + 5-amino-1-(5-phospho-D-ribosyl)imidazole + H+ + Phosphate  (cytosol)
   Genes: WP_031566538.1

Vitamin B6 metabolism
1. Pyridoxine oxidase (PYDXNO), EC 1.4.3.5
   O2 + Pyridoxine → Hydrogen peroxide + Pyridoxal  (cytosol)
   Genes: WP_031563069.1 or WP_031563173.1

Pyridoxine Metabolism
1. Pyridoxal oxidase (PYDXO), EC 1.4.3.5
   2 Hydrogen peroxide + Pyridoxamine → 2 H2O + Ammonium + 0.5 O2 + Pyridoxal  (cytosol)
   Genes: WP_031563069.1

Pentose and glucuronate interconversions
1. RBK Dr (RBK_Dr), EC 2.7.1.16, 2.7.1.47
   ATP + D-Ribulose → ADP + H+ + D-Ribulose 5-phosphate  (cytosol)

Cofactor Metabolism
1. SHCHCS
   Isochorismate + Succinic semialdehyde → 2-Succinyl-6-hydroxy-2,4-cyclohexadiene-1-carboxylate + Pyruvate  (cytosol)

Glycogen and sucrose metabolism
1. Sucrose phosphate synthase (SPS), EC 2.4.1.14
   D-Fructose 6-phosphate + UDPglucose → H+ + Sucrose 6-phosphate + UDP  (cytosol)
   Genes: WP_051635455.1

Sulfur metabolism
1. Thiosulfate Reductase (TSULR3e), EC 2.8.1.3
   2 Reduced glutathione + Thiosulfate ⇌ Oxidized glutathione + Hydrogen sulfide + Sulfite  (cytosol)
2. Sulfite reductase (ferredoxin dependent) (SULR3)
   8 H+ + Sulfite + 3 Ferredoxin (reduced form 4:2) → 3 H2O + Hydrogen sulfide + 3 Ferredoxin (oxidized form 4:2)  (cytosol)

Cofactor and Prosthetic Group Metabolism
1. Hydrogen peroxide reductase (thioredoxin) (THIORDXi), EC 1.11.1.16
   Hydrogen peroxide + Reduced thioredoxin → 2 H2O + Oxidized thioredoxin  (cytosol)
   Genes: (WP_031565552.1 and WP_031567034.1) or (WP_031566873.1 and WP_031567034.1)

Tryptophan metabolism
1. Tryptophan transaminase (TRPTA), EC 2.6.1.27
   2-Oxoglutarate + L-Tryptophan ⇌ L-Glutamate + Indolepyruvate  (cytosol)
   Genes: WP_031565112.1 or WP_051635457.1